A KEGG organism pathway
Organism: Natronosporangium hydrolyticum (Prokaryotes > Bacteria > Actinomycetota > Natronosporangium)
Projected from a reference pathway through KEGG orthologs, so not all of it need apply to this organism.

Reaction sequence 1:
Step 1: Ammonia => L-Glutamine. ATP + L-Glutamate + Ammonia <=> ADP + Orthophosphate + L-Glutamine (R00253, EC 6.3.1.2). Catalysed by glutamine synthetase: JQS43_05995, glnA (JQS43_09245), glnA (JQS43_09285).
Step 2: L-Glutamine => Carbamoyl phosphate. 2 ATP + L-Glutamine + HCO3- + H2O <=> 2 ADP + Orthophosphate + L-Glutamate + Carbamoyl phosphate (R00575, EC 6.3.5.5). Catalysed by carbamoyl-phosphate synthase large subunit: carB (JQS43_12260); carbamoyl-phosphate synthase small subunit: carA (JQS43_12255).
Step 3: Carbamoyl phosphate => L-Citrulline. Carbamoyl phosphate + L-Ornithine <=> Orthophosphate + L-Citrulline (R01398, EC 2.1.3.3). Catalysed by ornithine carbamoyltransferase: argF (JQS43_12640).
Step 4: L-Citrulline => N-(L-Arginino)succinate. ATP + L-Citrulline + L-Aspartate <=> AMP + Diphosphate + N-(L-Arginino)succinate (R01954, EC 6.3.4.5). Catalysed by argininosuccinate synthase: JQS43_12650.
Step 5: N-(L-Arginino)succinate => L-Arginine. N-(L-Arginino)succinate <=> Fumarate + L-Arginine (R01086, EC 4.3.2.1). Catalysed by argininosuccinate lyase: argH (JQS43_12655).
Step 6: L-Arginine => CO2 + Ammonia. L-Arginine + 2 H2O <=> L-Ornithine + CO2 + 2 Ammonia (R13308, EC 3.5.3.27). Catalysed by arginine dihydrolase: JQS43_00360.

Reaction sequence 2:
Step 1: L-Glutamate => N-Acetyl-L-glutamate. Acetyl-CoA + L-Glutamate <=> CoA + N-Acetyl-L-glutamate (R00259, EC 2.3.1.1). Catalysed by amino-acid N-acetyltransferase: JQS43_22575; glutamate N-acetyltransferase / amino-acid N-acetyltransferase: argJ (JQS43_12625).
Step 2: N-Acetyl-L-glutamate => N-Acetyl-L-glutamate 5-phosphate. ATP + N-Acetyl-L-glutamate <=> ADP + N-Acetyl-L-glutamate 5-phosphate (R02649, EC 2.7.2.8). Catalysed by acetylglutamate kinase: argB (JQS43_12630).
Step 3: N-Acetyl-L-glutamate 5-phosphate => N-Acetyl-L-glutamate 5-semialdehyde. N-Acetyl-L-glutamate 5-semialdehyde + Orthophosphate + NADP+ <=> N-Acetyl-L-glutamate 5-phosphate + NADPH + H+ (R03443, EC 1.2.1.38). Catalysed by N-acetyl-gamma-glutamyl-phosphate reductase: JQS43_12620.
Step 4: N-Acetyl-L-glutamate 5-semialdehyde => N-Acetylornithine. N-Acetylornithine + 2-Oxoglutarate <=> N-Acetyl-L-glutamate 5-semialdehyde + L-Glutamate (R02283, EC 2.6.1.11). Catalysed by acetylornithine/N-succinyldiaminopimelate aminotransferase: JQS43_12635.
Step 5: N-Acetylornithine <=> L-Ornithine. N-Acetylornithine + L-Glutamate <=> L-Ornithine + N-Acetyl-L-glutamate (R02282, EC 2.3.1.35). Catalysed by glutamate N-acetyltransferase / amino-acid N-acetyltransferase: argJ.

Further reactions:
- L-Arginine => L-Ornithine + Urea. L-Arginine + H2O <=> L-Ornithine + Urea (R00551, EC 3.5.3.1). Catalysed by arginase: JQS43_25390, JQS43_06345.
- L-Glutamate <=> Ammonia. L-Glutamate + NAD+ + H2O <=> 2-Oxoglutarate + Ammonia + NADH + H+ (R00243, EC 1.4.1.2, 1.4.1.3). Catalysed by glutamate dehydrogenase (NAD(P)+): JQS43_15790; glutamate dehydrogenase: JQS43_06355.
- L-Glutamate <=> Ammonia. L-Glutamate + NADP+ + H2O <=> 2-Oxoglutarate + Ammonia + NADPH + H+ (R00248, EC 1.4.1.3). Catalysed by glutamate dehydrogenase (NAD(P)+): JQS43_15790.
- L-Arginine <=> L-Citrulline. L-Arginine + H2O <=> L-Citrulline + Ammonia (R00552, EC 3.5.3.6). Catalysed by arginine deiminase: JQS43_00750.
- L-Glutamine => Ammonia. L-Glutamine + H2O <=> L-Glutamate + Ammonia (R00256, EC 3.5.1.2, 6.3.5.5). Catalysed by glutaminase: JQS43_10420; carbamoyl-phosphate synthase large subunit: carB; carbamoyl-phosphate synthase small subunit: carA; phosphoribosylformylglycinamidine synthase subunit PurQ / glutaminase: purQ (JQS43_24960).
- Urea => Ammonia + HCO3-. Urea + 2 H2O <=> HCO3- + 2 Ammonia (R13420, EC 3.5.1.5). Catalysed by urease subunit alpha: JQS43_16950; urease subunit beta: JQS43_16945; urease subunit gamma: JQS43_16940, JQS43_09695.
- 2-Oxoglutarate => L-Glutamate. L-Aspartate + 2-Oxoglutarate <=> Oxaloacetate + L-Glutamate (R00355, EC 2.6.1.1). Catalysed by aspartate aminotransferase: JQS43_03770.

Compounds on the reference map, across all species:
CO2; Ammonia; L-Glutamate; 2-Oxoglutarate; L-Aspartate; L-Arginine; L-Glutamine; L-Ornithine; Urea; Fumarate; Carbamoyl phosphate; L-Citrulline; N-Acetylornithine; N-Acetyl-L-glutamate; Urea-1-carboxylate; N-Acetyl-L-glutamate 5-semialdehyde; N-(L-Arginino)succinate; N-Acetyl-L-glutamate 5-phosphate; N-Acetyl-L-citrulline; LysW-L-glutamate; LysW-L-glutamyl 5-phosphate; LysW-L-glutamate 5-semialdehyde; LysW-L-ornithine

Name of this pathway: Arginine biosynthesis - Natronosporangium hydrolyticum
KEGG pathway nhy00220
Class: Metabolism > Amino acid metabolism

Modules complete in this genome:
- Ornithine biosynthesis, glutamate => ornithine (M00028)
- Arginine biosynthesis, ornithine => arginine (M00844)
- Ornithine-ammonia cycle (M00978)

Related pathways:
- Citrate cycle (TCA cycle); Pyrimidine metabolism; Alanine, aspartate and glutamate metabolism; Arginine and proline metabolism; D-Amino acid metabolism; Nitrogen metabolism
